Pyrimidine salvage in Robiginitalea biformata HTCC2501

Genome GCF_000024125.1 (Bacteroidota); 8 of 11 orthologous groups present.

- Cdd, Cytidine deaminase (COG0295; EC 3.5.4.5): RB2501_RS06210 (WP_015753910.1, 161 aa)
  (1) cytidine + H2O + H(+) = uridine + NH4(+). (2) 2'-deoxycytidine + H2O + H(+) = 2'-deoxyuridine + NH4(+)
- PyrR, Uracil phosphoribosyltransferase (COG2065; EC 2.4.2.9): RB2501_RS08785 (WP_015754433.1, 165 aa), RB2501_RS09195 (WP_015754518.1, 181 aa)
  UMP + diphosphate = 5-phospho-alpha-D-ribose 1-diphosphate + uracil
- Udk, Uridine kinase (COG0572; EC 2.7.1.48): RB2501_RS14000 (WP_015755514.1, 204 aa)
  (1) uridine + ATP = UMP + ADP + H(+). (2) cytidine + ATP = CMP + ADP + H(+)
- DeoA, Thymidine phosphorylase (COG0213; EC 2.4.2.4): RB2501_RS01520 (WP_238528090.1, 502 aa)
  thymidine + phosphate = 2-deoxy-alpha-D-ribose 1-phosphate + thymine
- NrdB, Ribonucleotide reductase beta subunit (COG0208; EC 1.17.4.1): RB2501_RS02440 (WP_015753140.1, 328 aa)
  a 2'-deoxyribonucleoside 5'-diphosphate + [thioredoxin]-disulfide + H2O = a ribonucleoside 5'-diphosphate + [thioredoxin]-dithiol
- NrdA, Ribonucleotide reductase alpha subunit (COG0209; EC 1.17.4.1): RB2501_RS02435 (WP_041326914.1, 825 aa), RB2501_RS08765 (WP_015754430.1, 850 aa)
  a 2'-deoxyribonucleoside 5'-diphosphate + [thioredoxin]-disulfide + H2O = a ribonucleoside 5'-diphosphate + [thioredoxin]-dithiol
- Tdk, Thymidine kinase (COG1435; EC 2.7.1.21): RB2501_RS04005 (WP_015753466.1, 217 aa)
  thymidine + ATP = dTMP + ADP + H(+)
- Udp, Uridine phosphorylase (COG2820; EC 2.4.2.3): RB2501_RS11025 (WP_015754897.1, 288 aa)
  uridine + phosphate = alpha-D-ribose 1-phosphate + uracil
Not found in this genome: SsnA (COG0402), Upp (COG0035), URH1 (COG1957)
